Pdigitatum (Penicillium-GEMs): cholesterol biosynthesis II (via 24,25-dihydrolanosterol)
Organism: Penicillium digitatum
5 reactions and 4 genes.
The model file names no subsystems; reactions are grouped by the subsystem or pathway that their identifiers have in BiGG, VMH, KEGG or MetaCyc, so a group may be only a fragment of its pathway.

- 4alpha-carboxy-4beta-methyl-5alpha-cholesta-8-en-3beta-ol + NAD(P)+ → 4alpha-methyl-5alpha-cholesta-8-en-3-one + CO2 + NAD(P)H in the CCO-CYTOSOL. no name ENZRXN66-4135, encoded by 7468.
- H+ + 4,4-dimethyl-5-alpha-cholesta-8,14-dien-3-beta-ol + NADPH → 4,4-dimethyl-5alpha-cholesta-8-en-3-beta-ol + NADP+ in the CCO-CYTOSOL. no name ENZRXN66-4131, encoded by 6030.
- zymostenol → lathosterol in the CCO-CYTOSOL. no name ENZRXN66-4142, encoded by 2864.
- 2 H+ + lathosterol + 2 a ferrocytochrome b5 + oxygen → 2 a ferricytochrome b5 + 7-dehydrocholesterol + 2 H2O in the CCO-CYTOSOL. no name ENZRXN66-4101, encoded by 2585.
- 4alpha-carboxy-5alpha-cholesta-8-en-3beta-ol + NAD(P)+ → NAD(P)H + CO2 + 5alpha-cholesta-8-en-3-one in the CCO-CYTOSOL. no name ENZRXN66-4140, encoded by 7468.

Genes: 7468, 6030, 2585, 2864